One subsystem of AGORA2 Fusobacterium russii ATCC 25533, a genome-scale metabolic model of Fusobacterium russii ATCC 25533, version 2.01: 13 reactions and 8 genes.

1. 1-deoxy-D-xylulose 5-phosphate synthase, EC 4.1.3.37
   Glyceraldehyde 3-phosphate + H+ + Pyruvate -> CO2 + 1-deoxy-D-xylulose 5-phosphate  (cytosol)
   Genes: 1278306.3.412.peg
   MetaNetX MNXR55306

2. 1-deoxy-D-xylulose reductoisomerase, reversible, EC 1.1.1.267
   1-deoxy-D-xylulose 5-phosphate + H+ + NADPH <-> 2-C-methyl-D-erythritol 4-phosphate + NADP+  (cytosol)
   Genes: g.31680.CDS.64
   MetaNetX MNXR1818

3. 2-C-methyl-D-erythritol 4-phosphate cytidylyltransferase, EC 2.7.7.60
   2-C-methyl-D-erythritol 4-phosphate + CTP + H+ -> 4-(cytidine 5-diphospho)-2-C-methyl-D-erythritol + Diphosphate  (cytosol)
   Genes: g.31680.CDS.1651
   MetaNetX MNXR69431

4. 4-(cytidine 5-diphospho)-2-C-methyl-D-erythritol kinase, EC 2.7.1.148
   4-(cytidine 5-diphospho)-2-C-methyl-D-erythritol + ATP -> 2-phospho-4-(cytidine 5-diphospho)-2-C-methyl-D-erythritol + ADP + H+  (cytosol)
   Genes: g.31680.CDS.472
   MetaNetX MNXR1102

5. 2-C-methyl-D-erythritol 2,4-cyclodiphosphate synthase, EC 4.6.1.12
   2-phospho-4-(cytidine 5-diphospho)-2-C-methyl-D-erythritol -> 2-C-methyl-D-erythritol 2,4-cyclodiphosphate + CMP  (cytosol)
   Genes: g.31680.CDS.1571
   MetaNetX MNXR3474

6. 2C-methyl-D-erythritol 2,4 cyclodiphosphate dehydratase, EC 1.17.7.1
   2-C-methyl-D-erythritol 2,4-cyclodiphosphate + NADH -> 1-hydroxy-2-methyl-2-(E)-butenyl 4-diphosphate + H2O + NAD+  (cytosol)
   Genes: g.31680.CDS.1354
   MetaNetX MNXR55700

7. 1-hydroxy-2-methyl-2-(E)-butenyl 4-diphosphate reductase (dmpp), EC 1.17.1.2
   1-hydroxy-2-methyl-2-(E)-butenyl 4-diphosphate + H+ + NADH -> Dimethylallyl diphosphate + H2O + NAD+  (cytosol)
   Genes: g.31680.CDS.654
   MetaNetX MNXR68731

8. 4-hydroxy-3-methylbut-2-enyl diphosphate reductase (NADP), reversible, EC 1.17.1.2
   1-hydroxy-2-methyl-2-(E)-butenyl 4-diphosphate + H+ + NADPH <-> Dimethylallyl diphosphate + H2O + NADP+  (cytosol)
   Genes: g.31680.CDS.654
   MetaNetX MNXR71767

9. 1-hydroxy-2-methyl-2-(E)-butenyl 4-diphosphate reductase (ipdp), EC 1.17.1.2
   1-hydroxy-2-methyl-2-(E)-butenyl 4-diphosphate + H+ + NADH -> H2O + Isopentenyl diphosphate + NAD+  (cytosol)
   Genes: g.31680.CDS.654
   MetaNetX MNXR55660

10. geranylgeranyltranstransferase, EC 2.5.1.81
   2-trans,6-trans,10-trans-geranylgeranyl diphosphate(3-) + Isopentenyl diphosphate -> all-trans-Pentaprenyl diphosphate + Diphosphate  (cytosol)
   Genes: g.31680.CDS.824
   MetaNetX MNXR71442

11. trans-pentaprenyltranstransferase, EC 2.5.1.90
   Isopentenyl diphosphate + all-trans-Pentaprenyl diphosphate -> all-trans-Hexaprenyl diphosphate + Diphosphate  (cytosol)
   Genes: g.31680.CDS.824
   MetaNetX MNXR74519

12. trans-hexaprenyltranstransferase, EC 2.5.1.30
   all-trans-Hexaprenyl diphosphate + Isopentenyl diphosphate -> all-trans-Heptaprenyl diphosphate + Diphosphate  (cytosol)
   Genes: g.31680.CDS.824 and unknown gene
   MetaNetX MNXR69238

13. isopentenyl-diphosphateNAD(P)+ oxidoreductase, EC 1.17.1.2
   1-hydroxy-2-methyl-2-(E)-butenyl 4-diphosphate + H+ + NADPH -> H2O + Isopentenyl diphosphate + NADP+  (cytosol)
   Genes: g.31680.CDS.654
   MetaNetX MNXR57060

Subsystem: Terpenoid backbone biosynthesis